A KEGG organism pathway
Organism: Gracilinanus agilis (agile gracile opossum) (Eukaryotes > Animals > Mammals > Didelphimorphia)
The steps and any description are KEGG's general ones. This genome's genes are matched to them by orthology.

[Interactions and regulation (reference wiring, genes placed by orthology)]
* AGTR1 group (AGTR1, EDNRA, EDNRB, ADRA1A, ADRA1B, ADRA1D, ADRA2A, ADRA2B, ADRA2C, 123254602 [AGTR1]) activates 123244152 [GNA11] and GNA12/GNA13.
* AGTR1 group indirectly activates TRPC6.
* 123244152 [GNA11] activates PLCB1 group (PLCB1, PLCB2, PLCB4, PLCB3).
* PLCB1 group activates D-myo-Inositol 1,4,5-trisphosphate.
* D-myo-Inositol 1,4,5-trisphosphate activates ITPR1/ITPR2/ITPR3.
* GNA12/GNA13 indirectly activates RHOA/123237869 [RHOA].
* RHOA/123237869 [RHOA] activates ROCK1 group (ROCK1, ROCK2, 123251954 [ROCK1], 123252087 [ROCK1]).
* ROCK1 group inhibits PPP1CB group (PPP1CB, PPP1CC, PPP1CA, PPP1R12A, 123252806 [PPP1C]) by phosphorylation.
* PPP1CB group inhibits MYL9 by phosphorylation.
* PPP3CB group (PPP3CB, PPP3CC, PPP3CA, PPP3R1) activates NFATC1 group (NFATC1, NFATC2, NFATC3, NFATC4) by dephosphorylation.
* NFATC1 group binds MEF2A group (MEF2A, MEF2B, MEF2C, MEF2D) and the complex of GATA4 + SRF.
* NFATC1 group induces expression of TRPC6.
* Calcium cation activates CALML4 group (CALML4, CALM2, CALM1, CALML6, 123242560 [CALM], 123250523 [CALM], 123256534 [CALM], 123256535 [CALM]).
* CALML4 group activates MYLK3 group (MYLK3, MYLK2, MYLK4, MYLK).
* MYLK3 group activates MYL9 by phosphorylation.
* NPPA activates NPR1.
* NPR1 activates 3',5'-Cyclic GMP.
* 3',5'-Cyclic GMP activates PRKG1/PRKG2, CNGA1/CNGB1 and PDE2A.
* 3',5'-Cyclic GMP inhibits PDE3A/PDE3B.
* PRKG1/PRKG2 activates SLC8A1/SLC8A3/SLC8A2, ATP1A3 group (ATP1A3, ATP1A1, ATP1B3, ATP1B2, ATP1B1, ATP1B4, 123246045 [ATP1A], 123247014 [ATP1A]) and ATP2B4 group (ATP2B4, ATP2B2, ATP2B1, 123234840 [ATP2B]).
* PRKG1/PRKG2 indirectly activates PRKCE.
* PRKG1/PRKG2 activates KCNMA1 group (KCNMA1, KCNU1, KCNMB1, KCNMB2, KCNMB3, KCNMB4), RGS2, GTF2I, IRAG1, PLN, CREB1 group (CREB1, ATF2, ATF4, CREB3, CREB3L3, CREB3L4, CREB3L2, CREB3L1, ATF6B), BAD, VASP, RAF1 and PPP1CB group by phosphorylation.
* PRKG1/PRKG2 inhibits TRPC6, CACNA1C/CACNA1D/CACNA1S and PLCB1 group by phosphorylation.
* RGS2 indirectly inhibits 123244152 [GNA11].
* KCNMA1 group inhibits CACNA1C/CACNA1D/CACNA1S.
* IRAG1 inhibits ITPR1/ITPR2/ITPR3.
* PLN binds ATP2A1/ATP2A3/ATP2A2.
* PRKCE activates KCNJ8.
* RAF1 activates MAP2K1/MAP2K2 by phosphorylation.
* MAP2K1/MAP2K2 activates MAPK3/MAPK1 by phosphorylation.
* NPR2/123250226 [NPR2] activates 3',5'-Cyclic GMP.
* ADCY1 group (ADCY1, ADCY2, ADCY3, ADCY4, ADCY5, ADCY6, ADCY7, ADCY8, ADCY9) activates 3',5'-Cyclic AMP.
* Hydrogen peroxide indirectly activates PRKCE.
* PRKCE inhibits VDAC1 group (VDAC1, VDAC2, VDAC3, SLC25A6, SLC25A4, SLC25A31, PPIF, 123239067 [PPIF]).
* INS activates INSR.
* INSR activates IRS1 group (IRS1, IRS2, 123253748 [IRS2], 123246324 [IRS3]).
* IRS1 group activates PIK3CG/PIK3R5.
* PIK3CG/PIK3R5 activates AKT1/AKT2/AKT3.
* AKT1/AKT2/AKT3 activates NOS3 by phosphorylation.
* NOS3 activates Nitric oxide.
* Nitric oxide activates GUCY1A2 group (GUCY1A2, GUCY1A1, GUCY1B1, 123241248 [GUCY1B]).
* GUCY1A2 group activates 3',5'-Cyclic GMP.
* KNG1 activates BDKRB2.
* BDKRB2 activates GNAI3/GNAI2/GNAI1.
* GNAI3/GNAI2/GNAI1 activates PIK3CG/PIK3R5.
* Adenosine activates ADORA1/ADORA3.
* ADORA1/ADORA3 activates GNAI3/GNAI2/GNAI1.
* OPRD1 activates GNAI3/GNAI2/GNAI1.
* ADRB1/ADRB2/ADRB3 activates GNAI3/GNAI2/GNAI1.
* GNAI3/GNAI2/GNAI1 activates NOS3.

[Genes]
* MYLK3 (123235311): myosin light chain kinase 3 [K00907; EC 2.7.11.18]
* MYLK2 (123235420): myosin light chain kinase 2, skeletal/cardiac muscle isoform X1 [K00907; EC 2.7.11.18]
* MYLK4 (123240591): myosin light chain kinase family member 4 [K00907; EC 2.7.11.18]
* MYLK (123242352): myosin light chain kinase, smooth muscle [K00907; EC 2.7.11.18]
* ATP1A3 (123240805): sodium/potassium-transporting ATPase subunit alpha-3 [K01539; EC 7.2.2.13]
* ATP1A1 (123244129): sodium/potassium-transporting ATPase subunit alpha-1 [K01539; EC 7.2.2.13]
* 123246045: sodium/potassium-transporting ATPase subunit alpha-2-like [K01539; EC 7.2.2.13]
* 123247014: sodium/potassium-transporting ATPase subunit alpha-2 isoform X1 [K01539; EC 7.2.2.13]
* ATP1B3 (123242772): sodium/potassium-transporting ATPase subunit beta-3 [K01540]
* ATP1B2 (123244947): sodium/potassium-transporting ATPase subunit beta-2 [K01540]
* ATP1B1 (123245269): sodium/potassium-transporting ATPase subunit beta-1 [K01540]
* ATP1B4 (123253476): protein ATP1B4 [K01540]
* BAD (123251373): bcl2-associated agonist of cell death [K02158]
* CALML4 (123236129): calmodulin-like protein 4 isoform X1 [K02183]
* CALM2 (123236850): calmodulin-2 [K02183]
* CALM1 (123237842): calmodulin-1 isoform X1 [K02183]
* 123242560: calmodulin-alpha-like [K02183]
* CALML6 (123243054): calmodulin-like protein 6 [K02183]
* 123250523: calmodulin-alpha-like [K02183]
* 123256534: calmodulin-1-like [K02183]
* 123256535: calmodulin-1-like [K02183]
* GTF2I (123244555): transcription initiation factor TFII-I [K03121]
* KNG1 (123242029): kininogen-1 [K03898]
* BDKRB2 (123235672): B2 bradykinin receptor [K03916]
* ADRA1A (123234476): alpha-1A adrenergic receptor [K04135]
* ADRA1B (123237503): alpha-1B adrenergic receptor [K04136]
* ADRA1D (123233100): alpha-1D adrenergic receptor [K04137]
* ADRA2A (123236269): adrenergic receptor alpha-2A [K04138]
* ADRA2B (123234806): adrenergic receptor alpha-2B [K04139]
* ADRA2C (123251637): adrenergic receptor alpha-2C [K04140]
* ADRB1 (123236281): beta-1 adrenergic receptor [K04141]
* ADRB2 (123237482): beta-2 adrenergic receptor [K04142]
* ADRB3 (123234865): beta-3 adrenergic receptor [K04143]
* AGTR1 (123240202): type-1 angiotensin II receptor [K04166]
* 123254602: angiotensin II receptor type 1 [K04166]
* EDNRA (123251551): endothelin-1 receptor isoform X1 [K04197]
* EDNRB (123242658): endothelin receptor type B [K04198]
* OPRD1 (123243204): delta-type opioid receptor [K04213]
* ADORA1 (123245518): adenosine receptor A1 [K04265]
* ADORA3 (123246718): adenosine receptor A3 [K04268]
* GNA12 (123233988): guanine nucleotide-binding protein subunit alpha-12 isoform X1 [K04346]
* PPP3CB (123232952): serine/threonine-protein phosphatase 2B catalytic subunit beta isoform [K04348; EC 3.1.3.16]
* PPP3CC (123236954): serine/threonine-protein phosphatase 2B catalytic subunit gamma isoform [K04348; EC 3.1.3.16]
* PPP3CA (123252235): serine/threonine-protein phosphatase 2B catalytic subunit alpha isoform [K04348; EC 3.1.3.16]
* RAF1 (123239466): RAF proto-oncogene serine/threonine-protein kinase isoform X1 [K04366; EC 2.7.11.1]
* MAP2K1 (123238040): dual specificity mitogen-activated protein kinase kinase 1 [K04368; EC 2.7.12.2]
* MAP2K2 (123243007): dual specificity mitogen-activated protein kinase kinase 2 [K04369; EC 2.7.12.2]
* MAPK3 (123230857): mitogen-activated protein kinase 3 [K04371; EC 2.7.11.24]
* MAPK1 (123245714): mitogen-activated protein kinase 1 isoform X1 [K04371; EC 2.7.11.24]
* ATF4 (123250763): cyclic AMP-dependent transcription factor ATF-4 [K04374]
* SRF (123246422): serum response factor [K04378]
* NFATC1 (123239917): nuclear factor of activated T-cells, cytoplasmic 1 [K04446]
* ATF2 (123242200): cyclic AMP-dependent transcription factor ATF-2 [K04450]
* MEF2C (123236477): myocyte-specific enhancer factor 2C isoform X1 [K04454]
* AKT1 (123237620): RAC-alpha serine/threonine-protein kinase [K04456; EC 2.7.11.1]
* AKT2 (123242998): RAC-beta serine/threonine-protein kinase isoform X1 [K04456; EC 2.7.11.1]
* AKT3 (123247425): RAC-gamma serine/threonine-protein kinase [K04456; EC 2.7.11.1]
* 123237869: transforming protein RhoA-like isoform X1 [K04513]
* RHOA (123249464): transforming protein RhoA [K04513]
* ROCK1 (123239370): rho-associated protein kinase 1 [K04514; EC 2.7.11.39]
* 123251954: rho-associated protein kinase 1-like [K04514; EC 2.7.11.39]
* 123252087: rho-associated protein kinase 1-like [K04514; EC 2.7.11.39]
* INS (123256044): insulin [K04526]
* INSR (123256825): insulin receptor [K04527; EC 2.7.10.1]
* GNAI3 (123244023): guanine nucleotide-binding protein G(i) subunit alpha-3 [K04630]
* GNAI2 (123248059): guanine nucleotide-binding protein G(i) subunit alpha-2 [K04630]
* GNAI1 (123250482): guanine nucleotide-binding protein G(i) subunit alpha-1 [K04630]
* 123244152: guanine nucleotide-binding protein subunit alpha-11 [K04635]
* GNA13 (123247196): guanine nucleotide-binding protein subunit alpha-13 isoform X1 [K04639]
* CACNA1C (123250056): voltage-dependent L-type calcium channel subunit alpha-1C [K04850]
* CACNA1D (123246606): voltage-dependent L-type calcium channel subunit alpha-1D [K04851]
* CACNA1S (123245622): voltage-dependent L-type calcium channel subunit alpha-1S [K04857]
* KCNMA1 (123232932): calcium-activated potassium channel subunit alpha-1 [K04936]
* KCNMB1 (123235544): calcium-activated potassium channel subunit beta-1 [K04937]
* KCNMB2 (123242071): calcium-activated potassium channel subunit beta-2 [K04938]
* KCNMB3 (123242832): calcium-activated potassium channel subunit beta-3 [K04939]
* KCNMB4 (123248658): calcium-activated potassium channel subunit beta-4 [K04941]
* CNGA1 (123252406): cGMP-gated cation channel alpha-1 [K04948]
* CNGB1 (123233203): cyclic nucleotide-gated cation channel beta-1 [K04952]
* ITPR1 (123247136): inositol 1,4,5-trisphosphate receptor type 1 [K04958]
* ITPR2 (123250011): inositol 1,4,5-trisphosphate receptor type 2 [K04959]
* ITPR3 (123246373): inositol 1,4,5-trisphosphate receptor type 3 [K04960]
* TRPC6 (123238980): short transient receptor potential channel 6 [K04969]
* KCNJ8 (123249323): ATP-sensitive inward rectifier potassium channel 8 [K05001]
* KCNU1 (123233432): potassium channel subfamily U member 1 [K05274]
* SLC8A1 (123236831): sodium/calcium exchanger 1 isoform X1 [K05849]
* SLC8A3 (123237782): sodium/calcium exchanger 3 [K05849]
* SLC8A2 (123242977): sodium/calcium exchanger 2 isoform X1 [K05849]
* 123234840: plasma membrane calcium-transporting ATPase 1-like [K05850; EC 7.2.2.10]
* ATP2B4 (123245958): LOW QUALITY PROTEIN: plasma membrane calcium-transporting ATPase 4 [K05850; EC 7.2.2.10]
* ATP2B2 (123247205): plasma membrane calcium-transporting ATPase 2 [K05850; EC 7.2.2.10]
* ATP2B1 (123249346): plasma membrane calcium-transporting ATPase 1 isoform X1 [K05850; EC 7.2.2.10]
* PLN (123247803): cardiac phospholamban [K05852]
* ATP2A1 (123230642): sarcoplasmic/endoplasmic reticulum calcium ATPase 1 isoform X1 [K05853; EC 7.2.2.10]
* ATP2A3 (123240219): sarcoplasmic/endoplasmic reticulum calcium ATPase 3 [K05853; EC 7.2.2.10]
* ATP2A2 (123244823): sarcoplasmic/endoplasmic reticulum calcium ATPase 2 isoform X1 [K05853; EC 7.2.2.10]
* PLCB1 (123233371): 1-phosphatidylinositol 4,5-bisphosphate phosphodiesterase beta-1 [K05858; EC 3.1.4.11]
* PLCB2 (123234085): 1-phosphatidylinositol 4,5-bisphosphate phosphodiesterase beta-2 [K05858; EC 3.1.4.11]
* PLCB4 (123236899): 1-phosphatidylinositol 4,5-bisphosphate phosphodiesterase beta-4 isoform X1 [K05858; EC 3.1.4.11]
* PLCB3 (123252777): 1-phosphatidylinositol 4,5-bisphosphate phosphodiesterase beta-3 [K05858; EC 3.1.4.11]
* VDAC1 (123237635): voltage-dependent anion-selective channel protein 1 isoform X1 [K05862]
* SLC25A6 (123242567): ADP/ATP translocase 3 [K05863]
* SLC25A4 (123251663): ADP/ATP translocase 1 [K05863]
* SLC25A31 (123251756): ADP/ATP translocase 4 [K05863]
* CREB1 (123242713): cyclic AMP-responsive element-binding protein 1 isoform X1 [K05870]
* PPP3R1 (123233359): calcineurin subunit B type 1 [K06268]
* PPP1CB (123237064): serine/threonine-protein phosphatase PP1-beta catalytic subunit [K06269; EC 3.1.3.16]
* PPP1CC (123244865): serine/threonine-protein phosphatase PP1-gamma catalytic subunit [K06269; EC 3.1.3.16]
* PPP1CA (123252171): serine/threonine-protein phosphatase PP1-alpha catalytic subunit isoform X1 [K06269; EC 3.1.3.16]
* 123252806: serine/threonine-protein phosphatase PP1-alpha catalytic subunit-like [K06269; EC 3.1.3.16]
* PPP1R12A (123250694): protein phosphatase 1 regulatory subunit 12A isoform X1 [K06270]
* VASP (123239969): vasodilator-stimulated phosphoprotein isoform X1 [K06274]
* IRS2 (123242631): insulin receptor substrate 2 [K07187]
* 123253748: insulin receptor substrate 2 [K07187]
* PRKG1 (123234434): cGMP-dependent protein kinase 1 [K07376; EC 2.7.11.12]
* ADCY1 (123247570): adenylate cyclase type 1 [K08041; EC 4.6.1.1]
* ADCY2 (123252650): adenylate cyclase type 2 [K08042; EC 4.6.1.1]
* ADCY3 (123235004): adenylate cyclase type 3 isoform X1 [K08043; EC 4.6.1.1]
* ADCY4 (123237960): adenylate cyclase type 4 [K08044; EC 4.6.1.1]
* ADCY5 (123242354): adenylate cyclase type 5 isoform X1 [K08045; EC 4.6.1.1]
* ADCY6 (123250524): adenylate cyclase type 6 [K08046; EC 4.6.1.1]
* ADCY7 (123233664): adenylate cyclase type 7 [K08047; EC 4.6.1.1]
* ADCY8 (123241596): adenylate cyclase type 8 [K08048; EC 4.6.1.1]
* ADCY9 (123231736): adenylate cyclase type 9 isoform X1 [K08049; EC 4.6.1.1]
* CREB3 (123232395): cyclic AMP-responsive element-binding protein 3 [K09048]
* CREB3L3 (123242984): cyclic AMP-responsive element-binding protein 3-like protein 3 isoform X1 [K09048]
* CREB3L4 (123247071): LOW QUALITY PROTEIN: cyclic AMP-responsive element-binding protein 3-like protein 4 [K09048]
* CREB3L2 (123249476): cyclic AMP-responsive element-binding protein 3-like protein 2 [K09048]
* CREB3L1 (123252575): cyclic AMP-responsive element-binding protein 3-like protein 1 [K09048]
* ATF6B (123245162): cyclic AMP-dependent transcription factor ATF-6 beta isoform X1 [K09049]
* GATA4 (123237004): transcription factor GATA-4 isoform X1 [K09183]
* MEF2A (123238080): myocyte-specific enhancer factor 2A isoform X1 [K09260]
* MEF2B (123232240): myocyte-specific enhancer factor 2B [K09261]
* MEF2D (123244149): myocyte-specific enhancer factor 2D isoform X1 [K09262]
* PPIF (123238286): peptidyl-prolyl cis-trans isomerase F, mitochondrial [K09565; EC 5.2.1.8]
* 123239067: peptidyl-prolyl cis-trans isomerase F, mitochondrial-like [K09565; EC 5.2.1.8]
* GUCY1A2 (123241354): guanylate cyclase soluble subunit alpha-2 [K12318; EC 4.6.1.2]
* GUCY1A1 (123251603): guanylate cyclase soluble subunit alpha-1 isoform X1 [K12318; EC 4.6.1.2]
* 123241248: guanylate cyclase soluble subunit beta-2-like [K12319; EC 4.6.1.2]
* GUCY1B1 (123251467): guanylate cyclase soluble subunit beta-1 [K12319; EC 4.6.1.2]
* NPR1 (123247826): atrial natriuretic peptide receptor 1 isoform X1 [K12323; EC 4.6.1.2]
* NPR2 (123232409): atrial natriuretic peptide receptor 2 isoform X1 [K12324; EC 4.6.1.2]
* 123250226: atrial natriuretic peptide receptor 1-like [K12324; EC 4.6.1.2]
* NPPA (123240966): natriuretic peptides A [K12334]
* IRAG1 (123252532): inositol 1,4,5-triphosphate receptor associated 1 [K12337]
* MYL9 (123235449): myosin regulatory light polypeptide 9 [K12755]
* NOS3 (123250621): nitric oxide synthase, endothelial isoform X1 [K13242; EC 1.14.13.39]
* PDE3B (123252145): cGMP-inhibited 3',5'-cyclic phosphodiesterase B [K13296; EC 3.1.4.17]
* PDE5A (123250918): cGMP-specific 3',5'-cyclic phosphodiesterase [K13762; EC 3.1.4.35]
* VDAC2 (123232936): voltage-dependent anion-selective channel protein 2 [K15040]
* VDAC3 (123236979): voltage-dependent anion-selective channel protein 3 isoform X1 [K15041]
* IRS1 (123242758): insulin receptor substrate 1 [K16172]
* NFATC2 (123237139): nuclear factor of activated T-cells, cytoplasmic 2 [K17332]
* NFATC3 (123236785): nuclear factor of activated T-cells, cytoplasmic 3 isoform X1 [K17333]
* NFATC4 (123234111): nuclear factor of activated T-cells, cytoplasmic 4 [K17334]
* ROCK2 (123233446): rho-associated protein kinase 2 [K17388; EC 2.7.11.39]
* 123246324: insulin receptor substrate 3 [K17445]
* PRKCE (123236843): protein kinase C epsilon type [K18050; EC 2.7.11.13]
* RGS2 (123244191): regulator of G-protein signaling 2 [K18154]
* PDE2A (123241209): cGMP-dependent 3',5'-cyclic phosphodiesterase [K18283; EC 3.1.4.17]
* PDE3A (123249451): cGMP-inhibited 3',5'-cyclic phosphodiesterase A [K19021; EC 3.1.4.17]
* PRKG2 (123252215): cGMP-dependent protein kinase 2 [K19477; EC 2.7.11.12]
* PIK3CG (123248941): phosphatidylinositol 4,5-bisphosphate 3-kinase catalytic subunit gamma isoform [K21289; EC 2.7.1.153]
* PIK3R5 (123244349): phosphoinositide 3-kinase regulatory subunit 5 isoform X1 [K21290]

This pathway is cGMP-PKG signaling pathway - Gracilinanus agilis (agile gracile opossum).
KEGG pathway gas04022
Class: Environmental Information Processing > Signal transduction
